Organism: Ovis aries

Ligands in cell-cell communication lists:
BGN (Biglycan): listed by ConnectomeDB2025; inferred from the human pair; PMID 30712922
C1QA: listed by ConnectomeDB2025; inferred from the human pair; PMID 32894219
C1QB: listed by ConnectomeDB2025; inferred from the human pair; PMID 32894219
CD6: listed by ConnectomeDB2025; inferred from the human pair; PMID 37820034
COL14A1: listed by ConnectomeDB2025; inferred from the human pair; PMID 8986622
COL1A1: listed by ConnectomeDB2025; inferred from the human pair; PMID 1730778
COL1A2: listed by ConnectomeDB2025; inferred from the human pair; PMID 1730778
DMP1: listed by ConnectomeDB2025; inferred from the human pair; PMID 11825898
ENSOARG00020015168: listed by ConnectomeDB2025; inferred from the human pair; PMID 25708025
ENSOARG00020024448: listed by ConnectomeDB2025; inferred from the human pair; PMID 25065622
FGF1 (Fibroblast growth factor 1): listed by ConnectomeDB2025; inferred from the human pair; PMID 29812912
FGF2 (Fibroblast growth factor 2): listed by ConnectomeDB2025; inferred from the human pair; PMID 7532176
FN1: listed by ConnectomeDB2025; inferred from the human pair; PMID 1730778
GPNMB: listed by ConnectomeDB2025; inferred from the human pair; PMID 29519253
HBEGF: listed by ConnectomeDB2025; inferred from the human pair; PMID 7532176
HGF: listed by ConnectomeDB2025; inferred from the human pair; PMID 10037743, 26181364
LAMA5: listed by ConnectomeDB2025; inferred from the human pair; PMID 15256450
MADCAM1: listed by ConnectomeDB2025; inferred from the human pair; PMID 2474557
MMP7: listed by ConnectomeDB2025; inferred from the human pair; PMID 11825873
MMP9: listed by ConnectomeDB2025; inferred from the human pair; PMID 10652271
SELE: listed by ConnectomeDB2025; inferred from the human pair; PMID 26124272
SIGLEC15: listed by ConnectomeDB2025; inferred from the human pair; PMID 34328657
SPP1 (Osteopontin): listed by ConnectomeDB2025; inferred from the human pair; PMID 10657301, 11825898, 12377945, 39095854
VCAN: listed by ConnectomeDB2025; inferred from the human pair; PMID 10950950
VEGFA (Vascular endothelial growth factor A): listed by ConnectomeDB2025; inferred from the human pair; PMID 26181364, 27834687
VIM (Vimentin (Fragment)): listed by ConnectomeDB2025; inferred from the human pair; PMID 22216242

Receptor: CD44